Organism: Schaedlerella arabinosiphila. Proteins placed by automatic annotation (unreviewed entries).

Member: phosphopentomutase (EC 5.4.2.7). Genes: deoB (EBB54_05470, A0A426DDK5)
  2-deoxy-alpha-D-ribose 1-phosphate = 2-deoxy-D-ribose 5-phosphate [RHEA:27658]
  alpha-D-ribose 1-phosphate = D-ribose 5-phosphate [RHEA:18793]

Pathway: 5-phospho-alpha-D-ribose 1-diphosphate biosynthesis (metabolic intermediate biosynthesis) in Schaedlerella arabinosiphila.
